Gut microbiome atlas model msp_1273: genome-scale metabolic model of unclassified Bacteroidales (metagenomic species pangenome msp_1273)
An automatically built model of a metagenomic species pangenome from the Human Gut Microbiome Atlas. It has no gene rules.

The model has 1036 reactions, 1092 metabolites and 0 genes. Metabolites by compartment: cytosol 968, boundary 123, extracellularC 1.
The model file names no subsystems; reactions are grouped by the subsystem or pathway that their identifiers have in BiGG, VMH, KEGG or MetaCyc, so a group may be only a fragment of its pathway.

Subsystems (reactions, genes):
- Reactions with no subsystem: 289, 0
- Transport: 135, 0
- Exchange and demand reactions: 116, 0
- Purine metabolism: 54, 0
- Pyrimidine metabolism: 38, 0
- Glycine, serine and threonine metabolism: 18, 0
- Fatty acid biosynthesis: 18, 0
- Aminoacyl-tRNA biosynthesis: 18, 0
- Arginine and proline metabolism: 15, 0
- Terpenoid backbone biosynthesis: 15, 0
- Nicotinate and nicotinamide metabolism: 14, 0
- Amino sugar and nucleotide sugar metabolism: 12, 0
- Starch and sucrose metabolism: 12, 0
- Lysine biosynthesis: 12, 0
- One carbon pool by folate: 12, 0
- Glycolysis / Gluconeogenesis: 11, 0
- Phenylalanine, tyrosine and tryptophan biosynthesis: 11, 0
- Pentose phosphate pathway: 11, 0
- Thiamine metabolism: 10, 0
- Porphyrin and chlorophyll metabolism: 9, 0
- Pantothenate and CoA biosynthesis: 8, 0
- Galactose metabolism: 8, 0
- Peptidoglycan biosynthesis: 8, 0
- Drug metabolism - other enzymes: 8, 0
- Alanine, aspartate and glutamate metabolism: 7, 0
- Cysteine and methionine metabolism: 7, 0
- Folate biosynthesis: 7, 0
- Lipopolysaccharide biosynthesis: 7, 0
- Vitamin B6 metabolism: 6, 0
- Phenylalanine metabolism: 6, 0
- Butanoate metabolism: 6, 0
- Pyruvate metabolism: 5, 0
- Streptomycin biosynthesis: 5, 0
- Glyoxylate and dicarboxylate metabolism: 5, 0
- Glycerophospholipid metabolism: 5, 0
- Glycerolipid metabolism: 5, 0
- Riboflavin metabolism: 4, 0
- Citrate cycle (TCA cycle): 4, 0
- Primary bile acid biosynthesis: 4, 0
- Nitrogen metabolism: 3, 0
- D-Glutamine and D-glutamate metabolism: 3, 0
- Pentose and glucuronate interconversions: 3, 0
- Ubiquinone and other terpenoid-quinone biosynthesis: 3, 0
- Methane metabolism: 3, 0
- Aminobenzoate degradation: 3, 0
- Benzoate degradation: 3, 0
- Fructose and mannose metabolism: 3, 0
- Propanoate metabolism: 3, 0
- Histidine metabolism: 3, 0
- Sphingolipid metabolism: 3, 0
- Chloroalkane and chloroalkene degradation: 3, 0
- Taurine and hypotaurine metabolism: 2, 0
- D-Alanine metabolism: 2, 0
- Glutathione metabolism: 2, 0
- Sulfur metabolism: 2, 0
- Carbon fixation in photosynthetic organisms: 2, 0
- Valine, leucine and isoleucine degradation: 2, 0
- Cyanoamino acid metabolism: 2, 0
- Tryptophan metabolism: 2, 0
- Lysine degradation: 2, 0
- Phenylpropanoid biosynthesis: 2, 0
- Lipoic acid metabolism: 2, 0
- (aminomethyl)phosphonate degradation: 1, 0
- Tropane, piperidine and pyridine alkaloid biosynthesis: 1, 0
- pyruvate fermentation to acetate and lactate I: 1, 0
- superoxide radicals degradation: 1, 0
- beta-Alanine metabolism: 1, 0
- Toluene degradation: 1, 0
- Synthesis and degradation of ketone bodies: 1, 0
- succinoglycan biosynthesis: 1, 0
- sedoheptulose bisphosphate bypass: 1, 0
- homospermidine biosynthesis: 1, 0
- L-lysine biosynthesis I: 1, 0
- Ascorbate and aldarate metabolism: 1, 0
- Penicillin and cephalosporin biosynthesis: 1, 0
- Biotin metabolism: 1, 0
- superpathway of seleno-compound metabolism: 1, 0
- D-Arginine and D-ornithine metabolism: 1, 0
- lactose degradation II: 1, 0
- Limonene and pinene degradation: 1, 0
- Biosynthesis of ansamycins: 1, 0
- long-chain fatty acid activation: 1, 0
- N-Glycan biosynthesis: 1, 0
- Fatty Acid Degradation: 1, 0
- Inositol phosphate metabolism: 1, 0
- Ether lipid metabolism: 1, 0
- Glycosphingolipid biosynthesis - ganglio series: 1, 0
- UREA CYCLE: 1, 0
- Biosynthesis of unsaturated fatty acids: 1, 0
- superpathway of cytosolic glycolysis (plants), pyruvate dehydrogenase and TCA cycle: 1, 0
- Selenocompound metabolism: 1, 0
- Retinol metabolism: 1, 0
- sulfide oxidation III (persulfide dioxygenase): 1, 0
- ATP biosynthesis: 1, 0
- L-leucine degradation I: 1, 0

Biomass reaction Biomass_Bacteria: 54.613 H2O + 59.98 ATP + 0.001787 NAD + 4.5e-05 NADH + 0.000335 NADPH + 0.000112 NADP + 0.000168 CoA + 0.01128 NH3 + 0.000223 FAD + 0.000223 Pyridoxal phosphate + 0.000223 S-Adenosyl-L-methionine + 0.000279 Acetyl-CoA + 0.2557 L-Glutamate + 0.000223 Heme + 0.003008 Mn2+ + 0.5953 Glycine + 0.003008 Zn2+ + 0.4991 L-Alanine + 0.2091 GTP + 0.3334 L-Lysine + 0.2342 L-Aspartate + 0.000223 GSH + 0.00376 Sulfate + 0.2874 L-Arginine + 0.1298 CTP + 0.2557 L-Glutamine + 0.2097 L-Serine + 0.000223 TPP + 0.003008 Cu2+ + 0.1493 L-Methionine + 0.1401 UTP + 0.004512 Ca2+ + 0.05523 L-Tryptophan + 0.18 L-Phenylalanine + 0.134 L-Tyrosine + 3.1e-05 Malonyl-CoA + 9.8e-05 Succinyl-CoA + 0.08899 L-Cysteine + 0.000223 Tetrahydrofolate + 0.004512 Cl- + 0.4378 L-Leucine + 0.02481 dATP + 0.03327 Putrescine + 0.0921 L-Histidine + 0.000223 5-10-Methylenetetrahydrofolate + 0.2148 L-Proline + 0.2342 L-Asparagine + 0.003008 Co2+ + 0.4119 L-Valine + 0.2465 L-Threonine + 0.000223 10-Formyltetrahydrofolate + 0.000223 Chorismate + 0.000223 Riboflavin + 0.02561 dGTP + 0.007519 Mg + 0.006744 Spermidine + 0.2823 L-Isoleucine + 0.000223 5-Methyltetrahydrofolate + 0.02561 dCTP + 0.02481 TTP + 0.000223 Siroheme + 5.5e-05 Bactoprenyl diphosphate + 0.006767 Fe2+ + 0.006767 fe3 + 0.001345 two linked disacharide tripeptide murein units (uncrosslinked, middle of chain) + 0.000605 two disacharide linked murein units, tripeptide crosslinked tetrapeptide (A2pm->D-ala) (middle of chain) + 0.005381 two linked disacharide tetrapeptide murein units (uncrosslinked, middle of chain) + 0.005448 two disacharide linked murein units, tetrapeptide corsslinked tetrapeptide (A2pm->D-ala) (middle of chain) + 0.000673 three disacharide linked murein units (tetrapeptide crosslinked tetrapeptide (A2pm->D-ala) & tetrapeptide corsslinked tetrapeptide (A2pm->D-ala)) (middle of chain) => 59.81 ADP + 58.8062 Phosphate + 0.7498 PPi + 59.81 H+ + Biomass